Organism: Pedobacter nyackensis. Proteins placed by automatic annotation (unreviewed entries).

Sub-pathway: D-glyceraldehyde 3-phosphate and glycerone phosphate from D-glucose
Step 2 of 4: glucose-6-phosphate isomerase (EC 5.3.1.9). Genes: pgi (SAMN04488101_102383, A0A1W2BE02)
  alpha-D-glucose 6-phosphate = beta-D-fructose 6-phosphate [RHEA:11816]
Step 3 of 4: 6-phosphofructokinase (EC 2.7.1.11). Genes: pfkA (SAMN04488101_102642, A0A1W2BN25), pfkA (SAMN04488101_107115, A0A1W2DK56)
  beta-D-fructose 6-phosphate + ATP = beta-D-fructose 1,6-bisphosphate + ADP + H(+) [RHEA:16109]
Step 4 of 4: fructose-bisphosphate aldolase (EC 4.1.2.13). Genes: SAMN04488101_10163 (A0A1W1ZVN9), SAMN04488101_101512 (A0A1W2ADR9)
  beta-D-fructose 1,6-bisphosphate = D-glyceraldehyde 3-phosphate + dihydroxyacetone phosphate [RHEA:14729]

Sub-pathway: D-glyceraldehyde 3-phosphate from glycerone phosphate
Step 1 of 1: triose-phosphate isomerase (EC 5.3.1.1). Genes: tpiA (SAMN04488101_12323, A0A1W2F683)
  D-glyceraldehyde 3-phosphate = dihydroxyacetone phosphate [RHEA:18585]

Sub-pathway: pyruvate from D-glyceraldehyde 3-phosphate
Step 2 of 5: phosphoglycerate kinase (EC 2.7.2.3). Genes: pgk (SAMN04488101_107249, A0A1W2DPX9)
  (2R)-3-phosphoglycerate + ATP = (2R)-3-phospho-glyceroyl phosphate + ADP [RHEA:14801]
Step 3 of 5: phosphoglycerate mutase (2,3-diphosphoglycerate-dependent) (EC 5.4.2.11); phosphoglycerate mutase (2,3-diphosphoglycerate-independent) (EC 5.4.2.12). Genes: gpmI (SAMN04488101_10131, A0A1W1ZSW6)
  (2R)-2-phosphoglycerate = (2R)-3-phosphoglycerate [RHEA:15901]
Step 4 of 5: phosphopyruvate hydratase (EC 4.2.1.11). Genes: eno (SAMN04488101_116106, A0A1W2EUZ9)
  (2R)-2-phosphoglycerate = phosphoenolpyruvate + H2O [RHEA:10164]
Step 5 of 5: pyruvate kinase (EC 2.7.1.40). Genes: SAMN04488101_102765 (A0A1W2BSH1)
  pyruvate + ATP = phosphoenolpyruvate + ADP + H(+) [RHEA:18157]

Pathway: glycolysis (carbohydrate degradation) in Pedobacter nyackensis.
